A KEGG organism pathway
Organism: Pseudaeromonas aegiceratis (Prokaryotes > Bacteria > other Gammaproteobacteria > Pseudaeromonas)
Genes are placed on KEGG's reference pathway by orthology. The organism may not use every step.

[Reaction sequence 1]
(1) 3-Phospho-D-glycerate => 3-Phosphonooxypyruvate. 3-Phospho-D-glycerate + NAD+ <=> 3-Phosphonooxypyruvate + NADH + H+ (R01513, EC 1.1.1.95). Catalysed by D-3-phosphoglycerate dehydrogenase / 2-oxoglutarate reductase: serA (ABHF91_12545).
(2) 3-Phosphonooxypyruvate => O-Phospho-L-serine. O-Phospho-L-serine + 2-Oxoglutarate <=> 3-Phosphonooxypyruvate + L-Glutamate (R04173, EC 2.6.1.52). Catalysed by phosphoserine aminotransferase: serC (ABHF91_06500).
(3) O-Phospho-L-serine => L-Serine. O-Phospho-L-serine + H2O <=> L-Serine + Orthophosphate (R00582, EC 3.1.3.3). Catalysed by phosphoserine phosphatase: serB (ABHF91_03110).

[Reaction sequence 2 (genes listed for only part of it)]
(1) Glycine => L-Serine. 5,10-Methylenetetrahydrofolate + Glycine + H2O <=> Tetrahydrofolate + L-Serine (R00945, EC 2.1.2.1). Catalysed by glycine hydroxymethyltransferase: glyA (ABHF91_13555).
(2) L-Serine => Hydroxypyruvate. Reaction R00588. No gene is listed for this step.
(3) Hydroxypyruvate => D-Glycerate. D-Glycerate + NAD+ <=> Hydroxypyruvate + NADH + H+ (R01388, EC 1.1.1.29). Catalysed by glycerate dehydrogenase: ABHF91_03990.
(4) D-Glycerate => 2-Phospho-D-glycerate. Reaction R08572. No gene is listed for this step.
(5) 2-Phospho-D-glycerate <=> Phosphoenolpyruvate. 2-Phospho-D-glycerate <=> Phosphoenolpyruvate + H2O (R00658, EC 4.2.1.11). Catalysed by enolase 1/2/3: eno (ABHF91_13995).
(6) Phosphoenolpyruvate => Oxaloacetate. Orthophosphate + Oxaloacetate <=> H2O + Phosphoenolpyruvate + CO2 (R00345, EC 4.1.1.31). Catalysed by phosphoenolpyruvate carboxylase: ppc (ABHF91_01750).
(7) Oxaloacetate => (S)-Malate. (S)-Malate + NAD+ <=> Oxaloacetate + NADH + H+ (R00342, EC 1.1.1.37). Catalysed by malate dehydrogenase: mdh (ABHF91_15165).
(8) (S)-Malate => L-Malyl-CoA. Reaction R01256. No gene is listed for this step.
(9) L-Malyl-CoA => Glyoxylate. Reaction R00473. No gene is listed for this step.
(10) Glyoxylate => Glycine. Reaction R00588. No gene is listed for this step.

[Reaction sequence 3 (genes listed for only part of it)]
(1) Formaldehyde => Glycerone. Reaction R01440. No gene is listed for this step.
(2) Glycerone => Glycerone phosphate. Reaction R01011. No gene is listed for this step.
(3) Glycerone phosphate <=> D-Fructose 1,6-bisphosphate. D-Fructose 1,6-bisphosphate <=> Glycerone phosphate + D-Glyceraldehyde 3-phosphate (R01068, EC 4.1.2.13). Catalysed by fructose-bisphosphate aldolase, class II: fbaA (ABHF91_05145).
(4) D-Fructose 1,6-bisphosphate => D-Fructose 6-phosphate. D-Fructose 1,6-bisphosphate + H2O <=> D-Fructose 6-phosphate + Orthophosphate (R00762, EC 3.1.3.11). Catalysed by fructose-1,6-bisphosphatase II: glpX (ABHF91_02180); fructose-1,6-bisphosphatase I: fbp (ABHF91_06060).

[Further reactions]
  Acetate <=> Acetyl phosphate. ATP + Acetate <=> ADP + Acetyl phosphate (R00315, EC 2.7.2.1). Catalysed by acetate kinase: ABHF91_11580, ABHF91_12170.
  Acetyl phosphate <=> Acetyl-CoA. Acetyl-CoA + Orthophosphate <=> CoA + Acetyl phosphate (R00230, EC 2.3.1.8). Catalysed by phosphate acetyltransferase: pta (ABHF91_12175).
  Acetate <=> Acetyl-CoA. ATP + Acetate + CoA <=> AMP + Diphosphate + Acetyl-CoA (R00235, EC 6.2.1.1). Catalysed by acetyl-CoA synthetase: acs (ABHF91_04200), acsA (ABHF91_06640).
  (2R)-3-Sulfolactate => 3-Sulfopyruvate. (2R)-3-Sulfolactate + NAD+ <=> 3-Sulfopyruvate + NADH + H+ (R07136, EC 1.1.1.37). Catalysed by malate dehydrogenase: mdh.
  D-Fructose 6-phosphate => D-Fructose 1,6-bisphosphate. ATP + D-Fructose 6-phosphate <=> ADP + D-Fructose 1,6-bisphosphate (R00756, EC 2.7.1.11). Catalysed by 6-phosphofructokinase 1: pfkA (ABHF91_07190).
  L-Serine => 5,10-Methylenetetrahydromethanopterin. L-Serine + 5,6,7,8-Tetrahydromethanopterin <=> 5,10-Methylenetetrahydromethanopterin + Glycine + H2O (R09099, EC 2.1.2.1). Catalysed by glycine hydroxymethyltransferase: glyA.
  2-Phospho-D-glycerate <=> 3-Phospho-D-glycerate (R01518, EC 5.4.2.12). Catalysed by 2,3-bisphosphoglycerate-independent phosphoglycerate mutase: gpmM (ABHF91_16035).
  S-(Hydroxymethyl)glutathione => S-Formylglutathione. S-(Hydroxymethyl)glutathione + NAD+ <=> S-Formylglutathione + NADH + H+ (R06983, EC 1.1.1.284). Catalysed by S-(hydroxymethyl)glutathione dehydrogenase / alcohol dehydrogenase: ABHF91_09605.
  S-Formylglutathione => Formate. S-Formylglutathione + H2O <=> Formate + Glutathione (R00527, EC 3.1.2.12). Catalysed by S-formylglutathione hydrolase: fghA (ABHF91_09600).

The pathway described above: Methane metabolism - Pseudaeromonas aegiceratis
KEGG pathway pagi00680
Class: Metabolism > Energy metabolism

[Modules complete in this genome]
  Serine biosynthesis, glycerate-3P => serine (M00020)
